Organism: Actinomadura physcomitrii. Proteins placed by automatic annotation (unreviewed entries).

Sub-pathway: (S)-ureidoglycolate from allantoate (aminidohydrolase route)
Step 1 of 1: allantoicase (EC 3.5.3.4). Genes: alc (F8568_038630, A0A6I4MIZ2)
  allantoate + H2O = (S)-ureidoglycolate + urea [RHEA:11016]

Pathway: (S)-allantoin degradation (nitrogen metabolism) in Actinomadura physcomitrii.
